A KEGG organism pathway
Organism: Hungateiclostridiaceae bacterium KB18 (Prokaryotes > Bacteria > Clostridia > unclassified Oscillospiraceae)
Projected from a reference pathway through KEGG orthologs, so not all of it need apply to this organism.

Interactions and regulation (reference wiring, genes placed by orthology)
Key: -> activation, -| inhibition, => induced expression, =| repressed expression, --- binding, -+- dissociation, ..> indirect effect, -/- lost interaction, ... state change.
Vancomycin is linked to A4V00_03270 [vanSB] group (A4V00_03270 [vanSB], A4V00_03695 [vanSB], A4V00_17410 [vanSB], A4V00_07865 [vanSC]) (relation type not given)
A4V00_03270 [vanSB] group -> A4V00_03690 [vanRB]/A4V00_17415 [vanRB]/A4V00_07870 [vanRC] (phosphorylation)
A4V00_03690 [vanRB]/A4V00_17415 [vanRB]/A4V00_07870 [vanRC] => A4V00_00450 [vanY]/A4V00_05910 [vanY]/A4V00_07860 [vanY]

Genes
A4V00_03270: sensor histidine kinase [K18345; EC 2.7.13.3]
A4V00_03695: sensor histidine kinase [K18345; EC 2.7.13.3]
A4V00_17410: sensor histidine kinase [K18345; EC 2.7.13.3]
A4V00_07865: two-component sensor histidine kinase [K18350; EC 2.7.13.3]
A4V00_03690: DNA-binding response regulator [K18344]
A4V00_17415: DNA-binding response regulator [K18344]
A4V00_07870: DNA-binding response regulator [K18349]
A4V00_08100: alanine racemase [K01775; EC 5.1.1.1]
A4V00_07110: hypothetical protein [K01929; EC 6.3.2.10]
A4V00_14540: phospho-N-acetylmuramoyl-pentapeptide-transferase [K01000; EC 2.7.8.13]
A4V00_14550: undecaprenyldiphospho-muramoylpentapeptide beta-N-acetylglucosaminyltransferase [K02563; EC 2.4.1.227]
A4V00_00450: hypothetical protein [K07260; EC 3.4.17.14]
A4V00_05910: hypothetical protein [K07260; EC 3.4.17.14]
A4V00_07860: D-Ala-D-Ala carboxypeptidase VanY [K07260; EC 3.4.17.14]

Name of this pathway: Vancomycin resistance - Hungateiclostridiaceae bacterium KB18
KEGG pathway ruk01502
Class: Human Diseases > Drug resistance: antimicrobial
